Menaquinone biosynthesis in Luteitalea pratensis

Class: Quinol/quinone metabolism. Proteins placed by automatic annotation (unreviewed entries).

Sub-pathway: menaquinol from 1,4-dihydroxy-2-naphthoate
Step 2 of 2: demethylmenaquinone methyltransferase (EC 2.1.1.163). Genes: ubiE_3 (LuPra_00745, A0A143PG62), ubiE_7 (LuPra_04436, A0A143PTP5)
  a 2-demethylmenaquinol + S-adenosyl-L-methionine = a menaquinol + S-adenosyl-L-homocysteine + H(+) [RHEA:42640]

Not placed at a step:
Member: aminodeoxyfutalosine synthase (EC 2.5.1.120). Genes: mqnE (LuPra_00778, A0A143PIK7)
  3-[(1-carboxyvinyl)-oxy]benzoate + S-adenosyl-L-methionine + H2O = 6-amino-6-deoxyfutalosine + hydrogencarbonate + L-methionine + H(+) [RHEA:33075]
Member: cyclic dehypoxanthinyl futalosine synthase (EC 1.21.98.1). Genes: mqnC (LuPra_04442, A0A143PRH7)
  dehypoxanthine futalosine + S-adenosyl-L-methionine = cyclic dehypoxanthinylfutalosinate + 5'-deoxyadenosine + L-methionine + H(+) [RHEA:33083]
Member: 5,8-dihydroxy-2-naphthoate synthase (EC 4.1.99.29). Genes: mqnD (LuPra_05982, A0A143PXA6)
  cyclic dehypoxanthinylfutalosinate = 1,4-dihydroxy-6-naphthoate + dihydroxyacetone [RHEA:33087]
Member: chorismate dehydratase (EC 4.2.1.151). Genes: mqnA (LuPra_04443, A0A143PS98)
  chorismate = 3-[(1-carboxyvinyl)-oxy]benzoate + H2O [RHEA:40051]
Other members. Genes: menC (LuPra_01243, A0A143PHP4)
